# Inflammatory bowel disease - Ictidomys tridecemlineatus (thirteen-lined ground squirrel)
KEGG pathway iti05321
Organism: Ictidomys tridecemlineatus (thirteen-lined ground squirrel) (Eukaryotes > Animals > Mammals > Rodents)
The steps and any description are KEGG's general ones. This genome's genes are matched to them by orthology.
Class: Human Diseases > Immune disease

Inflammatory bowel disease (IBD), which includes Crohn disease (CD) and ulcerative colitis (UC), is characterized by chronic inflammation of the gastrointestinal tract due to environmental and genetic factors, infectious microbes, and the dysregulated immune system. Although many environmental factors (for example, geographic locations, smoking, etc.) affect the development of IBD, the most crucial might be the luminal (external) environment of the epithelial cells. There are pathogens that are found in increasing frequency in IBD. The microbial components such as flagellin, peptidoglycan, and lipopolysaccharide are recognized by receptors such as toll-like receptors (TLRs) and nucleotide-binding oligomerization domain (NOD) proteins, and also by antigen-presenting cells (APCs) in genetically susceptible host. The TLR recognition triggers the activation of NF-kappaB, leading to an inflammatory response. APC-expressed gene NOD2 has been associated with Crohn disease. In case of mutations of NOD2, negative regulation of IL-12 production is reduced with the stimulation of muramyl dipeptide (MDP), leading to CD. In addition, the APC mediates the differentiation of naive T cells into effector T cells (Th1, Th17, Th2) and natural killer T (NKT) cells. Th1 and Th17 cells produce high levels of IFN-gamma and IL-17, -22, respectively, both of which promote CD. In contrast, Th2 cells produce IL-4, -5, -10, which together with IL-13 from NKT induce UC.

Interactions and regulation (reference wiring, genes placed by orthology):
* Key: -> activation, -| inhibition, => induced expression, =| repressed expression, --- binding, -+- dissociation, ..> indirect effect, -/- lost interaction, ... state change.
* Tlr5 -> Nfkb1/Rela
* Nfkb1/Rela => Tnf
* Tlr2 -> Nfkb1/Rela
* Tlr4 -> Nfkb1/Rela
* Ifng -> Ifngr1/Ifngr2
* Ifngr1/Ifngr2 -> Stat1
* Stat1 => Tbx21
* Tbx21 -| Il5 (expression)
* Tbx21 => Il12rb2
* Il12rb2 -> Stat4
* Il12rb2 => Il18r1/Il18rap (indirect effect)
* Stat4 => Il2
* Il18r1/Il18rap -> Jun; Nfkb1/Rela (indirect effect)
* Jun => Ifng
* Nfkb1/Rela => Ifng
* Il18 -> Il18r1/Il18rap
* Nfkb1/Rela => Il12a/Il12b
* Il12a/Il12b -> Il12rb2; Il12rb1
* Il12rb1 -> Stat4
* Il12rb1 => Il18r1/Il18rap (indirect effect)
* 101957991 [MHC2] group (101957991 [MHC2], 101958908 [MHC2], 101959667 [MHC2], 101961309 [MHC2], 101963197 [MHC2], 101963482 [MHC2], 101963772 [MHC2], 101966699 [MHC2], 101968188 [MHC2], 101968486 [MHC2], 101968779 [MHC2], 101969065 [MHC2], 101970595 [MHC2], 101970873 [MHC2]) -> 110598275 [TRBV]/120891809 [TRBV]
* Tgfb1/Tgfb2/Tgfb3 -> Smad2/Smad3 (indirect effect)
* Il6 -> Stat3 (indirect effect)
* Stat3 => Il21
* Il21 -> Il21r
* Il21r -> Stat3
* Stat3 -> Il23r (indirect effect)
* Il23r -> Stat3
* Stat3 => Rorc; Rora
* Rora => Il17a/Il17f; Il22
* Rorc => Il17a/Il17f; Il22
* Foxp3 -| Rorc
* Il23a -> Il23r; Il12rb1
* Il12rb1 -> Stat3
* Il4r -> Stat6
* Stat6 => Il10
* Il2rg -> Stat6
* Tgfb1/Tgfb2/Tgfb3 -> Foxp3 (indirect effect)

Genes:
* Nfkb1 (101972573): nuclear factor NF-kappa-B p105 subunit isoform X2 [K02580]
* Tnf (101964913): tumor necrosis factor [K03156]
* Il1a (101959879): interleukin-1 alpha isoform X1 [K04383]
* Nfatc1 (101956975): nuclear factor of activated T-cells, cytoplasmic 1 isoform X1 [K04446]
* Jun (101954731): transcription factor AP-1 [K04448]
* Smad2 (101968120): mothers against decapentaplegic homolog 2 isoform X1 [K04500]
* Il1b (101963670): interleukin-1 beta [K04519]
* Ifng (101969024): interferon gamma [K04687]
* Stat3 (101966508): signal transducer and activator of transcription 3 [K04692]
* Rela (101955316): transcription factor p65 [K04735]
* Il12rb1 (101967309): interleukin-12 receptor subunit beta-1 [K05063]
* Il12rb2 (101977305): interleukin-12 receptor subunit beta-2 isoform X2 [K05064]
* Il23r (101977936): interleukin-23 receptor [K05065]
* Il2rg (101961679): LOW QUALITY PROTEIN: cytokine receptor common subunit gamma [K05070]
* Il4r (101959615): interleukin-4 receptor subunit alpha [K05071]
* Il21r (101959908): interleukin-21 receptor [K05075]
* Ifngr1 (101969122): interferon gamma receptor 1 [K05132]
* Ifngr2 (101959330): interferon gamma receptor 2 [K05133]
* Il18r1 (101962720): interleukin-18 receptor 1 [K05173]
* Il18rap (101963003): interleukin 18 receptor accessory protein [K05174]
* Il6 (101955981): LOW QUALITY PROTEIN: interleukin-6 [K05405]
* Il12a (101968822): interleukin-12 subunit alpha [K05406]
* Il12b (101973239): interleukin-12 subunit beta isoform X2 [K05425]
* Il23a (101960996): interleukin-23 subunit alpha [K05426]
* Il5 (101974589): interleukin-5 [K05428]
* Il2 (101967608): interleukin-2 [K05429]
* Il21 (101967894): interleukin-21 [K05434]
* Il13 (101960414): interleukin-13 [K05435]
* Il10 (101976177): interleukin-10 [K05443]
* Il22 (101956086): interleukin-22 [K05445]
* Il18 (101961568): interleukin-18 [K05482]
* Il17a (101962242): interleukin-17A [K05489]
* Il17f (101969349): interleukin-17F [K05494]
* 101957991: MHC class II antigen [K06752]
* 101958908: MHC class II antigen [K06752]
* 101959667: MHC class II antigen [K06752]
* 101961309: MHC class II antigen [K06752]
* 101963197: MHC class II antigen [K06752]
* 101963482: MHC class II antigen [K06752]
* 101963772: MHC class II antigen [K06752]
* 101966699: MHC class II antigen [K06752]
* 101968188: MHC class II antigen [K06752]
* 101968486: MHC class II antigen [K06752]
* 101968779: MHC class II antigen [K06752]
* 101969065: MHC class II antigen [K06752]
* 101970595: MHC class II antigen [K06752]
* 101970873: MHC class II antigen [K06752]
* Rora (101975637): RAR-related orphan receptor alpha [K08532]
* Rorc (101966828): RAR-related orphan receptor gamma [K08534]
* Tlr2 (101969128): toll-like receptor 2 [K10159]
* Tlr4 (101955169): toll-like receptor 4 isoform X1 [K10160]
* Foxp3 (101976591): forkhead box P3 [K10163]
* Nod2 (101966373): nucleotide-binding oligomerization domain-containing protein 2 [K10165]
* Tbx21 (101955852): T-box protein 21 [K10166]
* Tlr5 (101955878): toll-like receptor 5 [K10168]
* 110598275: T-cell receptor beta chain V region [K10785]
* 120891809: T-cell receptor beta chain V region [K10785]
* Stat1 (101977737): signal transducer and activator of transcription 1-alpha/beta [K11220]
* Stat4 (101977093): signal transducer and activator of transcription 4 isoform X1 [K11222]
* Stat6 (101967693): signal transducer and activator of transcription 6 [K11225]
* Tgfb1 (101969993): transforming growth factor beta-1 proprotein [K13375]
* Tgfb2 (101967599): transforming growth factor beta-2 proprotein isoform X2 [K13376]
* Tgfb3 (101961791): transforming growth factor beta-3 proprotein [K13377]
* Smad3 (101973097): mothers against decapentaplegic homolog 3 isoform X1 [K23605]
